Organism: Paenisporosarcina cavernae. Proteins placed by automatic annotation (unreviewed entries).

Member: UDP-N-acetylglucosamine diphosphorylase (EC 2.7.7.23); glucosamine-1-phosphate N-acetyltransferase (EC 2.3.1.157). Genes: glmU (D3873_13110, A0A385YWP9)
  N-acetyl-alpha-D-glucosamine 1-phosphate + UTP + H(+) = UDP-N-acetyl-alpha-D-glucosamine + diphosphate [RHEA:13509]
  alpha-D-glucosamine 1-phosphate + acetyl-CoA = N-acetyl-alpha-D-glucosamine 1-phosphate + CoA + H(+) [RHEA:13725]

Pathway: LPS lipid A biosynthesis (bacterial outer membrane biogenesis) in Paenisporosarcina cavernae.
